A KEGG organism pathway
Organism: Alcaligenes faecalis ZD02 (Prokaryotes > Bacteria > Betaproteobacteria > Alcaligenes)
Genes are placed on KEGG's reference pathway by orthology. The organism may not use every step.

## Reaction sequence 1
(1) L-Glutamate => L-Glutamyl 5-phosphate. ATP + L-Glutamate <=> ADP + L-Glutamyl 5-phosphate (R00239, EC 2.7.2.11). Catalysed by glutamate 5-kinase: UZ73_13635.
(2) L-Glutamyl 5-phosphate => L-Glutamate 5-semialdehyde. L-Glutamate 5-semialdehyde + Orthophosphate + NADP+ <=> L-Glutamyl 5-phosphate + NADPH + H+ (R03313, EC 1.2.1.41). Catalysed by glutamate-5-semialdehyde dehydrogenase: UZ73_03095.
(3) L-Glutamate 5-semialdehyde <=> (S)-1-Pyrroline-5-carboxylate. L-Glutamate 5-semialdehyde <=> (S)-1-Pyrroline-5-carboxylate + H2O (R03314). Non-enzymatic.
(4) (S)-1-Pyrroline-5-carboxylate <=> L-Proline. L-Proline + NADP+ <=> (S)-1-Pyrroline-5-carboxylate + NADPH + H+ (R01251, EC 1.5.1.2). Catalysed by pyrroline-5-carboxylate reductase: UZ73_18670.

## Reaction sequence 2 (genes listed for only part of it)
(1) Putrescine => N-Acetylputrescine. Reaction R01156. No gene is listed for this step.
(2) N-Acetylputrescine => N4-Acetylaminobutanal. N-Acetylputrescine + H2O + Oxygen <=> N4-Acetylaminobutanal + Ammonia + Hydrogen peroxide (R04025, EC 1.4.3.4). Catalysed by monoamine oxidase: UZ73_06080.
(3) N4-Acetylaminobutanal => 4-Acetamidobutanoate. N4-Acetylaminobutanal + NAD+ + H2O <=> 4-Acetamidobutanoate + NADH + H+ (R05050, EC 1.2.1.3). Catalysed by aldehyde dehydrogenase (NAD+): UZ73_06945.
(4) 4-Acetamidobutanoate => 4-Aminobutanoate. Reaction R01987. No gene is listed for this step.

## Reaction sequence 3
(1) L-Proline => (S)-1-Pyrroline-5-carboxylate. L-Proline + Quinone <=> (S)-1-Pyrroline-5-carboxylate + Hydroquinone (R01253, EC 1.5.5.2). Catalysed by RHH-type transcriptional regulator, proline utilization regulon repressor / proline dehydrogenase / delta 1-pyrroline-5-carboxylate dehydrogenase: putA (UZ73_16660).
(2) (S)-1-Pyrroline-5-carboxylate <=> L-Glutamate 5-semialdehyde. L-Glutamate 5-semialdehyde <=> (S)-1-Pyrroline-5-carboxylate + H2O (R03314). Non-enzymatic.
(3) L-Glutamate 5-semialdehyde => L-Glutamate. L-Glutamate 5-semialdehyde + NADP+ + H2O <=> L-Glutamate + NADPH + H+ (R13148, EC 1.2.1.88). Catalysed by RHH-type transcriptional regulator, proline utilization regulon repressor / proline dehydrogenase / delta 1-pyrroline-5-carboxylate dehydrogenase: putA.

## Reaction sequence 4 (genes listed for only part of it)
(1) Putrescine => gamma-L-Glutamylputrescine. Reaction R07414. No gene is listed for this step.
(2) gamma-L-Glutamylputrescine => gamma-Glutamyl-gamma-aminobutyraldehyde. gamma-L-Glutamylputrescine + H2O + Oxygen <=> gamma-Glutamyl-gamma-aminobutyraldehyde + Ammonia + Hydrogen peroxide (R07415, EC 1.4.3.-). Catalysed by gamma-glutamylputrescine oxidase: UZ73_00800.
(3) gamma-Glutamyl-gamma-aminobutyraldehyde => 4-(L-gamma-Glutamylamino)butanoate. gamma-Glutamyl-gamma-aminobutyraldehyde + NAD+ + H2O <=> 4-(L-gamma-Glutamylamino)butanoate + NADH + H+ (R07417, EC 1.2.1.99). Catalysed by 4-(gamma-glutamylamino)butanal dehydrogenase: UZ73_06395. Alternatively: gamma-Glutamyl-gamma-aminobutyraldehyde + NADP+ + H2O <=> 4-(L-gamma-Glutamylamino)butanoate + NADPH + H+ (R07418, EC 1.2.1.99). Catalysed by 4-(gamma-glutamylamino)butanal dehydrogenase: UZ73_06395.
(4) 4-(L-gamma-Glutamylamino)butanoate => 4-Aminobutanoate. Reaction R07419. No gene is listed for this step.

## Reaction sequence 5 (genes listed for only part of it)
(1) L-Arginine => Agmatine. L-Arginine <=> Agmatine + CO2 (R00566, EC 4.1.1.19). Catalysed by arginine decarboxylase: UZ73_00685, UZ73_07910.
(2) Agmatine => Putrescine. Reaction R01157. No gene is listed for this step.
(3) New starting compound: S-Adenosyl-L-methionine => S-Adenosylmethioninamine. Reaction R00178. No gene is listed for this step.
(4) S-Adenosylmethioninamine + Putrescine => Spermidine. S-Adenosylmethioninamine + Putrescine <=> 5'-Methylthioadenosine + Spermidine (R01920, EC 2.5.1.16). Catalysed by spermidine synthase: UZ73_02610.

## Further reactions
* (S)-1-Pyrroline-5-carboxylate <=> L-Proline. L-Proline + NAD+ <=> (S)-1-Pyrroline-5-carboxylate + NADH + H+ (R01248, EC 1.5.1.2). Catalysed by pyrroline-5-carboxylate reductase: UZ73_18670.
* 4-Guanidinobutanamide => 4-Guanidinobutanoate. 4-Guanidinobutanamide + H2O <=> 4-Guanidinobutanoate + Ammonia (R03180, EC 3.5.1.4). Catalysed by amidase: UZ73_00365, UZ73_09790.
* 4-Aminobutyraldehyde => 4-Aminobutanoate. 4-Aminobutyraldehyde + NADP+ + H2O <=> 4-Aminobutanoate + NADPH + H+ (R01986, EC 1.2.1.3). Catalysed by aldehyde dehydrogenase (NAD+): UZ73_06945.
* 4-Aminobutyraldehyde => 4-Aminobutanoate. 4-Aminobutyraldehyde + NAD+ + H2O <=> 4-Aminobutanoate + NADH + H+ (R02549, EC 1.2.1.3). Catalysed by aldehyde dehydrogenase (NAD+): UZ73_06945.
* Putrescine => N-Acetylputrescine. Acetyl-CoA + Putrescine <=> CoA + N-Acetylputrescine (R01154, EC 2.3.1.57). Catalysed by diamine N-acetyltransferase: UZ73_05040.
* L-Glutamate 5-semialdehyde => L-Glutamate. L-Glutamate 5-semialdehyde + NAD+ + H2O <=> L-Glutamate + NADH + H+ (R00245, EC 1.2.1.88). Catalysed by RHH-type transcriptional regulator, proline utilization regulon repressor / proline dehydrogenase / delta 1-pyrroline-5-carboxylate dehydrogenase: putA.
* (S)-1-Pyrroline-5-carboxylate => L-Glutamate. (S)-1-Pyrroline-5-carboxylate + NAD+ + 2 H2O <=> L-Glutamate + NADH + H+ (R00707, EC 1.2.1.88). Catalysed by RHH-type transcriptional regulator, proline utilization regulon repressor / proline dehydrogenase / delta 1-pyrroline-5-carboxylate dehydrogenase: putA.
* L-1-Pyrroline-3-hydroxy-5-carboxylate => Hydroxyproline. Hydroxyproline + NAD+ <=> L-1-Pyrroline-3-hydroxy-5-carboxylate + NADH + H+ (R03291, EC 1.5.1.2). Catalysed by pyrroline-5-carboxylate reductase: UZ73_18670.
* L-1-Pyrroline-3-hydroxy-5-carboxylate => Hydroxyproline. Hydroxyproline + NADP+ <=> L-1-Pyrroline-3-hydroxy-5-carboxylate + NADPH + H+ (R03293, EC 1.5.1.2). Catalysed by pyrroline-5-carboxylate reductase: UZ73_18670.
* L-4-Hydroxyglutamate semialdehyde => L-erythro-4-Hydroxyglutamate. L-erythro-4-Hydroxyglutamate + NADH + H+ <=> L-4-Hydroxyglutamate semialdehyde + NAD+ + H2O (R05051, EC 1.2.1.88). Catalysed by RHH-type transcriptional regulator, proline utilization regulon repressor / proline dehydrogenase / delta 1-pyrroline-5-carboxylate dehydrogenase: putA.
* L-erythro-4-Hydroxyglutamate => (4R)-4-Hydroxy-2-oxoglutarate. L-erythro-4-Hydroxyglutamate + 2-Oxoglutarate <=> (4R)-4-Hydroxy-2-oxoglutarate + L-Glutamate (R05052, EC 2.6.1.1). Catalysed by aspartate aminotransferase: UZ73_10465.
* L-erythro-4-Hydroxyglutamate => (4R)-4-Hydroxy-2-oxoglutarate. D-Aspartate + (4R)-4-Hydroxy-2-oxoglutarate <=> Oxaloacetate + L-erythro-4-Hydroxyglutamate (R05053, EC 2.6.1.21). Catalysed by D-alanine transaminase: UZ73_09410.
* L-1-Pyrroline-3-hydroxy-5-carboxylate => L-erythro-4-Hydroxyglutamate. L-1-Pyrroline-3-hydroxy-5-carboxylate + NAD+ + 2 H2O <=> L-erythro-4-Hydroxyglutamate + NADH + H+ (R04444, EC 1.2.1.88). Catalysed by RHH-type transcriptional regulator, proline utilization regulon repressor / proline dehydrogenase / delta 1-pyrroline-5-carboxylate dehydrogenase: putA.
* L-1-Pyrroline-3-hydroxy-5-carboxylate => L-erythro-4-Hydroxyglutamate. L-1-Pyrroline-3-hydroxy-5-carboxylate + NADP+ + 2 H2O <=> L-erythro-4-Hydroxyglutamate + NADPH + H+ (R04445, EC 1.2.1.88). Catalysed by RHH-type transcriptional regulator, proline utilization regulon repressor / proline dehydrogenase / delta 1-pyrroline-5-carboxylate dehydrogenase: putA.
* 1-Pyrroline-2-carboxylate => L-Proline. L-Proline + NAD+ <=> 1-Pyrroline-2-carboxylate + NADH + H+ (R01246, EC 1.5.1.1). Catalysed by 1-piperideine-2-carboxylate/1-pyrroline-2-carboxylate reductase [NAD(P)H]: UZ73_14790.
* 1-Pyrroline-2-carboxylate => L-Proline. L-Proline + NADP+ <=> 1-Pyrroline-2-carboxylate + NADPH + H+ (R01249, EC 1.5.1.1). Catalysed by 1-piperideine-2-carboxylate/1-pyrroline-2-carboxylate reductase [NAD(P)H]: UZ73_14790.
* Peptide => L-Proline. Peptide + H2O <=> L-Proline + Peptide (R00135, EC 3.4.11.5). Catalysed by proline iminopeptidase: UZ73_08050.

## Compounds on the reference map, across all species
Peptide; S-Adenosyl-L-methionine; Pyruvate; L-Glutamate; Glyoxylate; L-Arginine; L-Ornithine; Urea; Putrescine; L-Proline; Agmatine; Sarcosine; p-Coumaroyl-CoA; Creatine; Spermidine; 4-Aminobutanoate; Feruloyl-CoA; 5-Aminopentanoate; N-Carbamoylputrescine; L-Aspartate 4-semialdehyde; Nitric oxide; 4-Aminobutyraldehyde; Guanidinoacetate; Spermine; D-Proline; Creatinine; Homocarnosine; 1,3-Diaminopropane; 4-Guanidinobutanoate; N-Carbamoylsarcosine; 5-Amino-2-oxopentanoic acid; S-Adenosylmethioninamine; Hydroxyproline; L-Glutamate 5-semialdehyde; N-Acetyl-L-glutamate 5-semialdehyde; Nopaline; Phosphocreatine; N-Methylhydantoin; 4-Guanidinobutanal; N-Acetylputrescine; 4-Acetamidobutanoate; 4-Guanidinobutanamide; Phosphoguanidinoacetate; L-Glutamyl 5-phosphate; N2-Succinyl-L-arginine; Norspermidine; N2-Succinyl-L-ornithine; 1-Pyrroline-2-carboxylate; 5-Guanidino-2-oxopentanoate; (S)-1-Pyrroline-5-carboxylate; Octopine; L-1-Pyrroline-3-hydroxy-5-carboxylate; trans-3-Hydroxy-L-proline; N-Succinyl-L-glutamate; N-Succinyl-L-glutamate 5-semialdehyde; N(omega)-Hydroxyarginine; N4-Acetylaminobutanal; L-4-Hydroxyglutamate semialdehyde; L-Arginine phosphate; (4R)-4-Hydroxy-2-oxoglutarate; L-erythro-4-Hydroxyglutamate; Feruloylputrescine; gamma-L-Glutamylputrescine; gamma-Glutamyl-gamma-aminobutyraldehyde; 4-(L-gamma-Glutamylamino)butanoate; Carboxyspermidine; Carboxynorspermidine; p-Coumaroylputrescine; cis-3-Hydroxy-L-proline; N1-(3-Aminopropyl)agmatine; N1-[(S)-3-amino-3-carboxypropyl]agmatine

Name of this pathway: Arginine and proline metabolism - Alcaligenes faecalis ZD02
KEGG pathway afa00330
Class: Metabolism > Amino acid metabolism

## Modules complete in this genome
* GABA biosynthesis, eukaryotes, putrescine => GABA (M00135)
* Proline biosynthesis, glutamate => proline (M00015)
* Proline degradation, proline => glutamate (M00970)

## Related pathways
* Citrate cycle (TCA cycle); Arginine biosynthesis; Alanine, aspartate and glutamate metabolism; Glycine, serine and threonine metabolism; Cysteine and methionine metabolism; Lysine degradation; beta-Alanine metabolism; D-Amino acid metabolism; Glutathione metabolism; Glyoxylate and dicarboxylate metabolism; Butanoate metabolism; Pantothenate and CoA biosynthesis
